EMBL GEMs Sinosporangium album CPCC 201354: Pyruvate metabolism
Organism: Sinosporangium album CPCC 201354
10 reactions and 9 genes.
The model file names no subsystems; reactions are grouped by the subsystem or pathway that their identifiers have in BiGG, VMH, KEGG or MetaCyc, so a group may be only a fragment of its pathway.

reaction | equation | compartment | EC | gene rule | PMID
ACKr: Acetate kinase | Acetate + ATP <-> Acetyl phosphate + ADP | cytosol | 2.7.2.15 | WP_093174075.1 | -
PTAr: Phosphotransacetylase | Acetyl-CoA + Phosphate <-> Acetyl phosphate + Coenzyme A | cytosol | 2.3.1.8 | WP_093171237.1 | -
ACS: Acetyl-CoA synthetase | Acetate + ATP + Coenzyme A -> Acetyl-CoA + AMP + Diphosphate | cytosol | 6.2.1.1 | WP_093168879.1 or WP_093169761.1 | -
ACALD: Acetaldehyde dehydrogenase (acetylating) | Acetaldehyde + Coenzyme A + Nicotinamide adenine dinucleotide <-> Acetyl-CoA + H+ + Nicotinamide adenine dinucleotide - reduced | cytosol | 1.2.1.10 | WP_093173905.1 | -
ALR3: Aldose reductase (acetol) | Acetol + H+ + Nicotinamide adenine dinucleotide phosphate - reduced -> (S)-Propane-1,2-diol + Nicotinamide adenine dinucleotide phosphate | cytosol | - | - | -
LALDO: D-Lactaldehyde NAD+ oxidoreductase (glutathione-formylating) | Reduced glutathione + D-Lactaldehyde + Nicotinamide adenine dinucleotide <-> H+ + (R)-S-Lactoylglutathione + Nicotinamide adenine dinucleotide - reduced | cytosol | - | WP_093168085.1 or WP_093176002.1 | -
OAADC: Oxaloacetate decarboxylase | H+ + Oxaloacetate -> CO2 + Pyruvate | cytosol | 4.1.1.3 | WP_093171931.1 | -
PYRDC: Pyruvate decarboxylase | H+ + Pyruvate -> Acetaldehyde + CO2 | cytosol | 4.1.1.1 | WP_093176002.1 | -
ALCD2ir: Alcohol dehydrogenase  reverse rxn  acetaldehyde   ethanol | Acetaldehyde + H+ + Nicotinamide adenine dinucleotide - reduced -> Ethanol + Nicotinamide adenine dinucleotide | cytosol | 1.1.1.71 | WP_093170741.1 | -
ALCD2x: Alcohol dehydrogenase (ethanol) | Ethanol + Nicotinamide adenine dinucleotide <-> Acetaldehyde + H+ + Nicotinamide adenine dinucleotide - reduced | cytosol | 1.1.1.71 | WP_093170741.1 or WP_093176002.1 | -